Glycerol degradation via glycerol kinase pathway in Martelella mediterranea

Class: Polyol metabolism. Proteins placed by automatic annotation (unreviewed entries).

Sub-pathway: sn-glycerol 3-phosphate from glycerol
Step 1 of 1: glycerol kinase (EC 2.7.1.30). Genes: glpK (EDC90_101726, A0A4R3NXE6)
  glycerol + ATP = sn-glycerol 3-phosphate + ADP + H(+) [RHEA:21644]
